glycine biosynthesis I

Organism: Micromonas pusilla CCMP1545
Source: MpusillaCyc enzyme list, placed on PMN pathways by enzyme name (computationally predicted pathway/genome database)

Identifier: GLYSYN-PWY
Pathway class: Glycine Biosynthesis
Linked pathways: L-serine -> L-serine biosynthesis I
Evidence in the reference record: experimental

Summary (from the reference record of this pathway):
General Background Saccharomyces cerevisiae can biosynthesize glycine via three different pathways. When the cells are grown with glucose as the carbon source, two alternative pathways operate. In one pathway L-threonine aldolase, encoded by GLY1, produces glycine from L-threonine (which is produced from the glycolytic intermediate oxaloacetate) (see glycine biosynthesis IV). In the other pathway glycine is formed from L-serine (a product of 3-phospho-D-glycerate, another glycolytic intermediate) via two serine hydroxymethyltransferases - a cytosolic enzyme (SHMT2) and a mitochondrial enzyme (SHMT1) (see glycine biosynthesis I). The two isoforms are reported to work in opposite directions, depending on the culture conditions [PMID 9398220]. When the cells are grown with a non-fermentable carbon source, such as ethanol and acetate, glycine is produced from glyoxylate, a product of the glyoxylate cycle, by the enzyme alanine--glyoxylate aminotransferase 1 (see glycine biosynthesis III). About This Pathway This single reaction pathway, catalyzed by serine hydroxymethyltransferase, is the major pathway for biosynthesis of glycine in Escherichia coli K-12, and the main source for one carbon units, which are stored in the form of 5,10-methylenetetrahydropteroyl mono-L-glutamate. In Saccharomyces cerevisiae, mitochondrial and cytoplasmic serine hydroxymethyltransferase (SHMT) isozymes are encoded by distinct nuclear genes (SHM1 and SHM2). As in Escherichia coli, SHMT is the major provider of not only glycine, but also of one-carbon units [PMID 9398220]. When yeast was grown on L-serine as the primary one-carbon source, the cytoplasmic isozyme was the main provider of glycine and one-carbon groups for purine synthesis. When grown on glycine, the mitochondrial SHMT was the predominant isozyme catalyzing the synthesis of serine from glycine and one-carbon units. However, when both serine and glycine were present, the mitochondrial SHMT made a significant contribution of one-carbon units, but not glycine, for purine synthesis [PMID 9398220].

Reaction steps:
1. L-serine + a tetrahydrofolate <=> glycine + a 5,10-methylenetetrahydrofolate + H2O (EC 2.1.2.1; GLYOHMETRANS-RXN)
   enzyme: 5,10-methylenetetrahydrofolate:glycine hydroxymethyltransferase, encoded by MICPUC2.KG.C_70004, MICPUC2.KG.C_130006, MICPUC2.GENEWISE1.C_120342

Genes (3): MICPUC2.KG.C_70004, MICPUC2.KG.C_130006, MICPUC2.GENEWISE1.C_120342
